Organism: Acidianus infernus. Proteins placed by automatic annotation (unreviewed entries).

Sub-pathway: D-ribose 5-phosphate from beta-D-ribopyranose
Step 2 of 2: ribokinase (EC 2.7.1.15). Genes: rbsK (D1867_02955, A0A6A9QK27)
  D-ribose + ATP = D-ribose 5-phosphate + ADP + H(+) [RHEA:13697]

Pathway: D-ribose degradation (carbohydrate metabolism) in Acidianus infernus.
